Pathway: Arginine and proline metabolism - Acidothermus cellulolyticus
KEGG pathway ace00330
Organism: Acidothermus cellulolyticus (Prokaryotes > Bacteria > Actinomycetota > Acidothermus)
Projected from a reference pathway through KEGG orthologs, so not all of it need apply to this organism.
Class: Metabolism > Amino acid metabolism

## Proline metabolism (module M00972, complete in this genome)
Step 1: L-Ornithine <=> L-Glutamate 5-semialdehyde. L-Ornithine + 2-Oxoglutarate <=> L-Glutamate 5-semialdehyde + L-Glutamate (R00667, EC 2.6.1.13). Catalysed by ornithine--oxo-acid transaminase: Acel_0454.
Step 2: L-Glutamate 5-semialdehyde <=> (S)-1-Pyrroline-5-carboxylate. L-Glutamate 5-semialdehyde <=> (S)-1-Pyrroline-5-carboxylate + H2O (R03314). Non-enzymatic.
Step 3: (S)-1-Pyrroline-5-carboxylate <=> L-Proline. L-Proline + NAD+ <=> (S)-1-Pyrroline-5-carboxylate + NADH + H+ (R01248, EC 1.5.1.2). Catalysed by pyrroline-5-carboxylate reductase: Acel_0247. Alternatively: L-Proline + NADP+ <=> (S)-1-Pyrroline-5-carboxylate + NADPH + H+ (R01251, EC 1.5.1.2). Catalysed by pyrroline-5-carboxylate reductase: Acel_0247.
Step 4: L-Proline => (S)-1-Pyrroline-5-carboxylate. L-Proline + Quinone <=> (S)-1-Pyrroline-5-carboxylate + Hydroquinone (R01253, EC 1.5.5.2). Catalysed by proline dehydrogenase: Acel_0248.

## Proline biosynthesis, glutamate => proline (module M00015, complete in this genome)
Step 1: L-Glutamate => L-Glutamyl 5-phosphate. ATP + L-Glutamate <=> ADP + L-Glutamyl 5-phosphate (R00239, EC 2.7.2.11). Catalysed by glutamate 5-kinase: Acel_0759.
Step 2: L-Glutamyl 5-phosphate => L-Glutamate 5-semialdehyde. L-Glutamate 5-semialdehyde + Orthophosphate + NADP+ <=> L-Glutamyl 5-phosphate + NADPH + H+ (R03313, EC 1.2.1.41). Catalysed by glutamate-5-semialdehyde dehydrogenase: Acel_0761.
Step 3: L-Glutamate 5-semialdehyde <=> (S)-1-Pyrroline-5-carboxylate. L-Glutamate 5-semialdehyde <=> (S)-1-Pyrroline-5-carboxylate + H2O (R03314). Non-enzymatic.
Step 4: (S)-1-Pyrroline-5-carboxylate <=> L-Proline. Reaction R01251 (Acel_0247), as in step 3 of module M00972.

## Further reactions
- L-Glutamate 5-semialdehyde => L-Glutamate. L-Glutamate 5-semialdehyde + NADP+ + H2O <=> L-Glutamate + NADPH + H+ (R13148, EC 1.2.1.88). Catalysed by 1-pyrroline-5-carboxylate dehydrogenase: Acel_1750.
- L-Arginine => L-Ornithine. L-Arginine + 2 H2O <=> L-Ornithine + CO2 + 2 Ammonia (R13308, EC 3.5.3.27). Catalysed by arginine dihydrolase: Acel_0453.
- 4-Guanidinobutanamide => 4-Guanidinobutanoate. 4-Guanidinobutanamide + H2O <=> 4-Guanidinobutanoate + Ammonia (R03180, EC 3.5.1.4). Catalysed by amidase: Acel_1602.
- L-Glutamate 5-semialdehyde => L-Glutamate. L-Glutamate 5-semialdehyde + NAD+ + H2O <=> L-Glutamate + NADH + H+ (R00245, EC 1.2.1.88). Catalysed by 1-pyrroline-5-carboxylate dehydrogenase: Acel_1750.
- (S)-1-Pyrroline-5-carboxylate => L-Glutamate. (S)-1-Pyrroline-5-carboxylate + NAD+ + 2 H2O <=> L-Glutamate + NADH + H+ (R00707, EC 1.2.1.88). Catalysed by 1-pyrroline-5-carboxylate dehydrogenase: Acel_1750.
- L-1-Pyrroline-3-hydroxy-5-carboxylate => Hydroxyproline. Hydroxyproline + NAD+ <=> L-1-Pyrroline-3-hydroxy-5-carboxylate + NADH + H+ (R03291, EC 1.5.1.2). Catalysed by pyrroline-5-carboxylate reductase: Acel_0247.
- L-1-Pyrroline-3-hydroxy-5-carboxylate => Hydroxyproline. Hydroxyproline + NADP+ <=> L-1-Pyrroline-3-hydroxy-5-carboxylate + NADPH + H+ (R03293, EC 1.5.1.2). Catalysed by pyrroline-5-carboxylate reductase: Acel_0247.
- L-4-Hydroxyglutamate semialdehyde => L-erythro-4-Hydroxyglutamate. L-erythro-4-Hydroxyglutamate + NADH + H+ <=> L-4-Hydroxyglutamate semialdehyde + NAD+ + H2O (R05051, EC 1.2.1.88). Catalysed by 1-pyrroline-5-carboxylate dehydrogenase: Acel_1750.
- L-erythro-4-Hydroxyglutamate => (4R)-4-Hydroxy-2-oxoglutarate. L-erythro-4-Hydroxyglutamate + 2-Oxoglutarate <=> (4R)-4-Hydroxy-2-oxoglutarate + L-Glutamate (R05052, EC 2.6.1.1). Catalysed by aspartate aminotransferase: Acel_0292.
- L-1-Pyrroline-3-hydroxy-5-carboxylate => L-erythro-4-Hydroxyglutamate. L-1-Pyrroline-3-hydroxy-5-carboxylate + NAD+ + 2 H2O <=> L-erythro-4-Hydroxyglutamate + NADH + H+ (R04444, EC 1.2.1.88). Catalysed by 1-pyrroline-5-carboxylate dehydrogenase: Acel_1750.
- L-1-Pyrroline-3-hydroxy-5-carboxylate => L-erythro-4-Hydroxyglutamate. L-1-Pyrroline-3-hydroxy-5-carboxylate + NADP+ + 2 H2O <=> L-erythro-4-Hydroxyglutamate + NADPH + H+ (R04445, EC 1.2.1.88). Catalysed by 1-pyrroline-5-carboxylate dehydrogenase: Acel_1750.

## Modules complete in this genome
- Proline biosynthesis, glutamate => proline (M00015)
- Proline degradation, proline => glutamate (M00970)
- Proline metabolism (M00972)
